Glycosaminoglycan degradation in Xenopus tropicalis
Subsystem of Path2Models BMID000000141255, a genome-scale metabolic model of Xenopus tropicalis. It holds 18 reactions and 18 genes.
The model assigns no subsystems; reactions are grouped by the KEGG pathway of their KEGG reaction, so a group may be only a fragment of its pathway. Arrows are two-way because the pipeline did not curate directions.

1. L-iduronate-2-sulfate 2-sulfohydrolase (MNXR17583_i), EC 3.1.6.13
   H2O + MNXM9303 <-> sulfate + MNXM9320  (intracellular)
   Genes: ids
   KEGG R07821

2. MNXR60522_i, EC 3.2.1.76
   H2O + MNXM9320 <-> α-L-iduronate + MNXM7898  (intracellular)
   Genes: idua
   KEGG R07822

3. N-acetyl-D-galactosamine-4-sulfate 4-sulfohydrolase (MNXR17585_i), EC 3.1.6.12
   H2O + MNXM7898 <-> sulfate + MNXM9283  (intracellular)
   Genes: arsb
   KEGG R07823

4. MNXR17586_i, EC 3.2.1.35
   H2O + MNXM9283 <-> N-Acetylgalactosamine + MNXM9321  (intracellular)
   Genes: hyal4 or hyal2 or spam1 or hyal1
   KEGG R07824

5. MNXR60523_i, EC 3.2.1.35
   H2O + MNXM7898 <-> MNXM9321 + N-Acetylgalactosamine 4-sulfate  (intracellular)
   Genes: hyal4 or hyal2 or spam1 or hyal1
   KEGG R07825

6. MNXR17576_i, EC 3.10.1.1
   H2O + MNXM9281 <-> sulfate + MNXM9287  (intracellular)
   Genes: sgsh
   KEGG R07814

7. acetyl_CoA_heparan_alpha_D_glucosaminide_N_acetyltransferase (MNXR17577_i), EC 2.3.1.78
   CoA + MNXM9324 <-> acetyl-CoA(4-) + MNXM9287  (intracellular)
   Genes: hgsnat
   KEGG R07815

8. N-acetyl-D-glucosamine-6-sulfate 6-sulfohydrolase (MNXR17570_i), EC 3.1.6.14
   H2O + MNXM7904 <-> sulfate + MNXM9280  (intracellular)
   Genes: gns
   KEGG R07808

9. R07809_c (MNXR17571_i), EC 3.2.1.52
   H2O + MNXM9280 <-> N-acetyl-D-galactosamine + MNXM9325  (intracellular)
   Genes: 100127787 or hexb
   KEGG R07809

10. R07810_c (MNXR17572_i), EC 3.2.1.52
   H2O + MNXM7904 <-> N-acetyl-D-galactosamine + MNXM9325  (intracellular)
   Genes: 100127787 or hexb
   KEGG R07810

11. L-iduronate-2-sulfate 2-sulfohydrolase (MNXR17574_i), EC 3.1.6.13
   H2O + MNXM9267 <-> sulfate + MNXM9323  (intracellular)
   Genes: ids
   KEGG R07812

12. MNXR60521_i, EC 3.2.1.76
   H2O + MNXM9323 <-> α-L-iduronate + MNXM9281  (intracellular)
   Genes: idua
   KEGG R07813

13. N-acetyl-D-galactosamine 6-sulfate 6-sulfohydrolase (MNXR17568_i), EC 3.1.6.4
   H2O + MNXM9257 <-> sulfate + MNXM9338  (intracellular)
   Genes: galns or galns
   KEGG R07806

14. R07807_c (MNXR36464_i), EC 3.2.1.23
   H2O + MNXM9338 <-> MNXM7904 + D-galactopyranose  (intracellular)
   Genes: glb1
   KEGG R07807

15. N-acetyl-D-glucosamine-6-sulfate 6-sulfohydrolase (MNXR17581_i), EC 3.1.6.14
   H2O + MNXM9322 <-> MNXM13374 + sulfate  (intracellular)
   Genes: gns
   KEGG R07819

16. R07816_c (MNXR17578_i), EC 3.2.1.50
   H2O + MNXM9324 <-> N-acetyl-D-glucosamine + MNXM9329  (intracellular)
   Genes: naglu
   KEGG R07816

17. MNXR17580_i, EC 3.2.1.31
   H2O + MNXM9339 <-> D-glucopyranuronate + MNXM9322  (intracellular)
   Genes: gusb
   KEGG R07818

18. MNXR36465_i, EC 3.2.1.-, 3.2.1.166
   H2O + Heparan sulfate <-> MNXM9267 + Heparan sulfate  (intracellular)
   Genes: hpse2 or hpse
   KEGG R07811

Genes: sgsh, hpse2, hpse, gns, ids, galns, idua, arsb, glb1, hyal4, hyal2, spam1, hyal1, hgsnat, 100127787, hexb, naglu, gusb